Organism: Psychrobacter immobilis. Proteins placed by automatic annotation (unreviewed entries).

Sub-pathway: S-adenosyl-L-methionine from L-methionine
Step 1 of 1: methionine adenosyltransferase (EC 2.5.1.6). Genes: metK (C8D84_10570, A0A2V1ZX69)
  L-methionine + ATP + H2O = S-adenosyl-L-methionine + phosphate + diphosphate [RHEA:21080]

Pathway: S-adenosyl-L-methionine biosynthesis (amino-acid biosynthesis) in Psychrobacter immobilis.
